A KEGG organism pathway
Organism: Wielerella bovis (Prokaryotes > Bacteria > Betaproteobacteria > Wielerella)
Genes are placed on KEGG's reference pathway by orthology. The organism may not use every step.

Genes:
- MIS45_09505: RNA pyrophosphohydrolase [K08311; EC 3.6.1.-]
- MIS45_09145: Rne/Rng family ribonuclease [K08300; EC 3.1.26.12]
- eno (MIS45_02730): phosphopyruvate hydratase [K01689; EC 4.2.1.11]
- pnp (MIS45_05470): polyribonucleotide nucleotidyltransferase [K00962; EC 2.7.7.8]
- MIS45_03415: DEAD/DEAH box helicase [K11927; EC 5.6.2.7]
- rnr (MIS45_06775): ribonuclease R [K12573; EC 3.1.13.1]
- recQ (MIS45_01585): DNA helicase RecQ [K03654; EC 5.6.2.4]
- rho (MIS45_01305): transcription termination factor Rho [K03628]
- dnaK (MIS45_10820): molecular chaperone DnaK [K04043]
- groL (MIS45_02140): chaperonin GroEL [K04077; EC 5.6.1.7]
- hfq (MIS45_04205): RNA chaperone Hfq [K03666]
- ppk1 (MIS45_08845): polyphosphate kinase 1 [K00937; EC 2.7.4.1]
- pcnB (MIS45_00075): polynucleotide adenylyltransferase PcnB [K00970; EC 2.7.7.19]

This pathway is RNA degradation - Wielerella bovis.
KEGG pathway wbo03018
Class: Genetic Information Processing > Folding, sorting and degradation

The correct processing, quality control and turnover of cellular RNA molecules are critical to many aspects in the expression of genetic information. In eukaryotes, two major pathways of mRNA decay exist and both pathways are initiated by poly(A) shortening of the mRNA. In the 5' to 3' pathway, this is followed by decapping which then permits the 5' to 3' exonucleolytic degradation of transcripts. In the 3' to 5' pathway, the exosome, a large multisubunit complex, plays a key role. The exosome exists in archaeal cells, too. In bacteria, endoribonuclease E, a key enzyme involved in RNA decay and processing, organizes a protein complex called degradosome. RNase E or R interacts with the phosphate-dependent exoribonuclease polynucleotide phosphorylase, DEAD-box helicases, and additional factors in the RNA-degrading complex.
